# Folate biosynthesis - Thamnophis sirtalis (common garter snake)
KEGG pathway tsr00790
Organism: Thamnophis sirtalis (common garter snake) (Eukaryotes > Animals > Reptiles > Squamata)
Projected from a reference pathway through KEGG orthologs, so not all of it need apply to this organism.
Only part of this genome's gene assignments is listed here.
Class: Metabolism > Metabolism of cofactors and vitamins

Tetrahydrobiopterin biosynthesis, GTP => BH4 (module M00842, complete in this genome):
Step 1: GTP => Formamidopyrimidine nucleoside triphosphate. GTP + H2O <=> Formamidopyrimidine nucleoside triphosphate (R00428, EC 3.5.4.16). Catalysed by GTP cyclohydrolase IA: GCH1 (106539863), 106553155.
Step 2: Formamidopyrimidine nucleoside triphosphate => 2,5-Diaminopyrimidine nucleoside triphosphate. Formamidopyrimidine nucleoside triphosphate + H2O <=> 2,5-Diaminopyrimidine nucleoside triphosphate + Formate (R05046, EC 3.5.4.16). Catalysed by GTP cyclohydrolase IA: GCH1, 106553155.
Step 3: 2,5-Diaminopyrimidine nucleoside triphosphate <=> 2,5-Diamino-6-(5'-triphosphoryl-3',4'-trihydroxy-2'-oxopentyl)-amino-4-oxopyrimidine (R05048, EC 3.5.4.16). Catalysed by GTP cyclohydrolase IA: GCH1, 106553155.
Step 4: 2,5-Diamino-6-(5'-triphosphoryl-3',4'-trihydroxy-2'-oxopentyl)-amino-4-oxopyrimidine => 7,8-Dihydroneopterin 3'-triphosphate. 7,8-Dihydroneopterin 3'-triphosphate + H2O <=> 2,5-Diamino-6-(5'-triphosphoryl-3',4'-trihydroxy-2'-oxopentyl)-amino-4-oxopyrimidine (R04639, EC 3.5.4.16). Catalysed by GTP cyclohydrolase IA: GCH1, 106553155.
Step 5: 7,8-Dihydroneopterin 3'-triphosphate => 6-Pyruvoyltetrahydropterin. 7,8-Dihydroneopterin 3'-triphosphate <=> 6-Pyruvoyltetrahydropterin + Triphosphate (R04286, EC 4.2.3.12). Catalysed by 6-pyruvoyltetrahydropterin/6-carboxytetrahydropterin synthase: PTS (106547944).
Step 6: 6-Pyruvoyltetrahydropterin => Tetrahydrobiopterin. Tetrahydrobiopterin + 2 NADP+ <=> 6-Pyruvoyltetrahydropterin + 2 NADPH + 2 H+ (R08208, EC 1.1.1.153). Catalysed by sepiapterin reductase: SPR (106551439).

Tetrahydrofolate biosynthesis, GTP => THF (module M00126, partly present):
Step 1: GTP => Formamidopyrimidine nucleoside triphosphate. Reaction R00428 (GCH1, 106553155), as in step 1 of module M00842.
Step 2: Formamidopyrimidine nucleoside triphosphate => 2,5-Diaminopyrimidine nucleoside triphosphate. Reaction R05046 (GCH1, 106553155), as in step 2 of module M00842.
Step 3: 2,5-Diaminopyrimidine nucleoside triphosphate => 2,5-Diamino-6-(5'-triphosphoryl-3',4'-trihydroxy-2'-oxopentyl)-amino-4-oxopyrimidine. Reaction R05048 (GCH1, 106553155), as in step 3 of module M00842.
Step 4: 2,5-Diamino-6-(5'-triphosphoryl-3',4'-trihydroxy-2'-oxopentyl)-amino-4-oxopyrimidine => 7,8-Dihydroneopterin 3'-triphosphate. Reaction R04639 (GCH1, 106553155), as in step 4 of module M00842.
Step 5: 7,8-Dihydroneopterin 3'-triphosphate => Dihydroneopterin phosphate. Reaction R04638.
Step 6: Dihydroneopterin phosphate => 7,8-Dihydroneopterin. Reaction R04621.
* Alternative to steps 5-6: 7,8-Dihydroneopterin 3'-triphosphate => 7,8-Dihydroneopterin. 7,8-Dihydroneopterin 3'-triphosphate + 3 H2O <=> 7,8-Dihydroneopterin + 3 Orthophosphate (R04620, EC 3.1.3.1). Catalysed by alkaline phosphatase: ALPL (106551667).
Step 7: 7,8-Dihydroneopterin => 6-(Hydroxymethyl)-7,8-dihydropterin. Reaction R03504.
Step 8: 6-(Hydroxymethyl)-7,8-dihydropterin => 6-Hydroxymethyl-7,8-dihydropterin diphosphate. Reaction R03503.
Step 9: From the product of step 7: 6-(Hydroxymethyl)-7,8-dihydropterin => Dihydropteroate. Reaction R03066.
Step 10: From the product of step 8: 6-Hydroxymethyl-7,8-dihydropterin diphosphate => Dihydropteroate. Reaction R03067.
Step 11: Dihydropteroate => Dihydrofolate. Reaction R02237.
Step 12: Dihydrofolate <=> Tetrahydrofolate. Tetrahydrofolate + NAD+ <=> Dihydrofolate + NADH + H+ (R00936, EC 1.5.1.3). Catalysed by dihydrofolate reductase: DHFR (106538762). Alternatively: Tetrahydrofolate + NADP+ <=> Dihydrofolate + NADPH + H+ (R00939, EC 1.5.1.3). Catalysed by dihydrofolate reductase: DHFR.

Molybdenum cofactor biosynthesis, GTP => molybdenum cofactor (module M00880, partly present):
Step 1: GTP => (8S)-3',8-Cyclo-7,8-dihydroguanosine 5'-triphosphate. Reaction R09394.
Step 2: (8S)-3',8-Cyclo-7,8-dihydroguanosine 5'-triphosphate => Precursor Z. Reaction R11372.
Step 3: Precursor Z => Molybdopterin. Precursor Z + 2 Thiocarboxy-[sulfur-carrier protein] <=> Molybdopterin + 2 Sulfur-carrier protein (R09395, EC 2.8.1.12). Catalysed by molybdopterin synthase catalytic subunit: 106548879.
Step 4: Molybdopterin => Adenylated molybdopterin. ATP + Molybdopterin <=> Diphosphate + Adenylated molybdopterin (R09726, EC 2.7.7.75). Catalysed by gephyrin: GPHN (106544071), 106548698.
Step 5: Adenylated molybdopterin => Molybdoenzyme molybdenum cofactor. Adenylated molybdopterin + Molybdate <=> Molybdoenzyme molybdenum cofactor + AMP + H2O (R09735, EC 2.10.1.1). Catalysed by gephyrin: GPHN, 106548698.

Further reactions:
* 7,8-Dihydroneopterin 3'-triphosphate => 6-Carboxy-5,6,7,8-tetrahydropterin. 7,8-Dihydroneopterin 3'-triphosphate + H2O <=> 6-Carboxy-5,6,7,8-tetrahydropterin + Acetaldehyde + Triphosphate (R09959, EC 4.1.2.50). Catalysed by 6-pyruvoyltetrahydropterin/6-carboxytetrahydropterin synthase: PTS.
* Dihydrofolate <=> Folate. Dihydrofolate + NAD+ <=> Folate + NADH + H+ (R02235, EC 1.5.1.3). Catalysed by dihydrofolate reductase: DHFR.
* Folate => Tetrahydrofolate. Tetrahydrofolate + 2 NAD+ <=> Folate + 2 NADH + 2 H+ (R00937, EC 1.5.1.3). Catalysed by dihydrofolate reductase: DHFR.
* Folate => Tetrahydrofolate. Tetrahydrofolate + 2 NADP+ <=> Folate + 2 NADPH + 2 H+ (R00940, EC 1.5.1.3). Catalysed by dihydrofolate reductase: DHFR.
* Dihydrofolate <=> Folate. Dihydrofolate + NADP+ <=> Folate + NADPH + H+ (R02236, EC 1.5.1.3). Catalysed by dihydrofolate reductase: DHFR.
* 6-Pyruvoyltetrahydropterin => 6-Lactoyl-5,6,7,8-tetrahydropterin. 6-Lactoyl-5,6,7,8-tetrahydropterin + NADP+ <=> 6-Pyruvoyltetrahydropterin + NADPH + H+ (R04285, EC 1.1.1.184, 1.1.1.21). Catalysed by aldehyde reductase: 106551076; carbonyl reductase 1: 106549473.
* 6-Lactoyl-5,6,7,8-tetrahydropterin => Tetrahydrobiopterin. Tetrahydrobiopterin + NADP+ <=> 6-Lactoyl-5,6,7,8-tetrahydropterin + NADPH + H+ (R01813, EC 1.1.1.153). Catalysed by sepiapterin reductase: SPR.
* Tetrahydrobiopterin => 4a-Hydroxytetrahydrobiopterin. L-Phenylalanine + Tetrahydrobiopterin + Oxygen <=> L-Tyrosine + 4a-Hydroxytetrahydrobiopterin (R07211, EC 1.14.16.1). Catalysed by phenylalanine-4-hydroxylase: PAH (106544189).
* 4a-Hydroxytetrahydrobiopterin => Dihydrobiopterin. 4a-Hydroxytetrahydrobiopterin <=> Dihydrobiopterin + H2O (R04734, EC 4.2.1.96). Catalysed by 4a-hydroxytetrahydrobiopterin dehydratase: PCBD1 (106549171), PCBD2 (106552150).
* Tetrahydrobiopterin => 4a-Hydroxytetrahydrobiopterin. L-Tyrosine + Tetrahydrobiopterin + Oxygen <=> 3,4-Dihydroxy-L-phenylalanine + 4a-Hydroxytetrahydrobiopterin (R07212, EC 1.14.16.2). Catalysed by tyrosine 3-monooxygenase: 106542491, TH (106546997).
* Tetrahydrobiopterin => 4a-Hydroxytetrahydrobiopterin. L-Tryptophan + Tetrahydrobiopterin + Oxygen <=> 5-Hydroxy-L-tryptophan + 4a-Hydroxytetrahydrobiopterin (R07213, EC 1.14.16.4). Catalysed by tryptophan 5-monooxygenase: TPH2 (106541682), TPH1 (106552357).
* 7,8-Dihydrobiopterin => Tetrahydrobiopterin. Tetrahydrobiopterin + NADP+ <=> 7,8-Dihydrobiopterin + NADPH + H+ (R11765, EC 1.5.1.3). Catalysed by dihydrofolate reductase: DHFR.
* Sepiapterin => 7,8-Dihydrobiopterin. 7,8-Dihydrobiopterin + NADP+ <=> Sepiapterin + NADPH + H+ (R02975, EC 1.1.1.153, 1.1.1.184). Catalysed by sepiapterin reductase: SPR; carbonyl reductase 1: 106549473.
* 6-Pyruvoyltetrahydropterin => 6-(1'-Hydroxy-2'-oxopropyl)-tetrahydropterin. 6-(1'-Hydroxy-2'-oxopropyl)-tetrahydropterin + NADP+ <=> 6-Pyruvoyltetrahydropterin + NADPH + H+ (R11763, EC 1.1.1.153). Catalysed by sepiapterin reductase: SPR.
* 6-(1'-Hydroxy-2'-oxopropyl)-tetrahydropterin => Tetrahydrobiopterin. Tetrahydrobiopterin + NADP+ <=> 6-(1'-Hydroxy-2'-oxopropyl)-tetrahydropterin + NADPH + H+ (R11764, EC 1.1.1.21). Catalysed by aldehyde reductase: 106551076.
* Molybdoenzyme molybdenum cofactor => Thio-molybdenum cofactor. Molybdoenzyme molybdenum cofactor + L-Cysteine + Reduced acceptor + H+ <=> Thio-molybdenum cofactor + L-Alanine + H2O + Acceptor (R11583, EC 2.8.1.9). Catalysed by molybdenum cofactor sulfurtransferase: MOCOS (106537962).
* THF-polyglutamate => Tetrahydrofolate. THF-polyglutamate + (n-1) H2O <=> Tetrahydrofolate + (n-1) L-Glutamate (R04242, EC 3.4.19.9). Catalysed by gamma-glutamyl hydrolase: GGH (106543965).

Modules complete in this genome:
* Tetrahydrobiopterin biosynthesis, GTP => BH4 (M00842)
